# Pentose and glucuronate interconversions - Fuerstiella marisgermanici
KEGG pathway fmr00040
Organism: Fuerstiella marisgermanici (Prokaryotes > Bacteria > Planctomycetota > Fuerstiella)
Genes are placed on KEGG's reference pathway by orthology. The organism may not use every step.
Class: Metabolism > Carbohydrate metabolism

Reactions:
  UDP-glucose <=> UDP-glucuronate. UDP-glucose + H2O + 2 NAD+ <=> UDP-glucuronate + 2 NADH + 2 H+ (R00286, EC 1.1.1.22). Catalysed by UDPglucose 6-dehydrogenase: tuaD (Fuma_04754).
  Xylitol <=> D-Xylulose. Xylitol + NAD+ <=> D-Xylulose + NADH + H+ (R01896, EC 1.1.1.14). Catalysed by L-iditol 2-dehydrogenase: gutB (Fuma_02785).
  D-Xylulose <=> D-Xylulose 5-phosphate. ATP + D-Xylulose <=> ADP + D-Xylulose 5-phosphate (R01639, EC 2.7.1.17). Catalysed by xylulokinase: xylB (Fuma_03734).
  D-Glucose 1-phosphate => UDP-glucose. UTP + D-Glucose 1-phosphate <=> Diphosphate + UDP-glucose (R00289, EC 2.7.7.9). Catalysed by UTP--glucose-1-phosphate uridylyltransferase: gtaB (Fuma_00678).
  D-Glucuronate <=> D-Fructuronate (R01482, EC 5.3.1.12). Catalysed by glucuronate isomerase: uxaC (Fuma_06233).
  D-Mannonate <=> 2-Dehydro-3-deoxy-D-gluconate. D-Mannonate <=> 2-Dehydro-3-deoxy-D-gluconate + H2O (R05606, EC 4.2.1.8). Catalysed by mannonate dehydratase: uxuA (Fuma_02197).
  D-Galacturonate <=> D-Tagaturonate (R01983, EC 5.3.1.12). Catalysed by glucuronate isomerase: uxaC.
  L-Xylulose <=> L-Xylulose 1-phosphate. ATP + L-Xylulose <=> ADP + L-Xylulose 1-phosphate (R01902, EC 2.7.1.5). Catalysed by rhamnulokinase: rhaB (Fuma_05774).
  2-Dehydro-3-deoxy-D-xylonate => 2,5-Dioxopentanoate. 2-Dehydro-3-deoxy-D-xylonate <=> 2,5-Dioxopentanoate + H2O (R09186, EC 4.2.1.141). Catalysed by 2-dehydro-3-deoxy-D-arabinonate dehydratase: Fuma_03150.
  2,5-Dioxopentanoate => 2-Oxoglutarate. 2,5-Dioxopentanoate + NADP+ + H2O <=> 2-Oxoglutarate + NADPH + H+ (R00264, EC 1.2.1.26). Catalysed by 2,5-dioxopentanoate dehydrogenase: aldH (Fuma_03966).
  D-Xylose <=> D-Xylulose (R01432, EC 5.3.1.5). Catalysed by xylose isomerase: xylA (Fuma_02134).
  4-Deoxy-L-threo-hex-4-enopyranuronate <=> 5-Dehydro-4-deoxy-D-glucuronate (R13196, EC 4.2.99.25). Catalysed by unsaturated pyranuronate lyase: Fuma_05715.
  D-Tagaturonate <=> D-Fructuronate (R11624, EC 5.1.2.7). Catalysed by tagaturonate epimerase: Fuma_01251.
  D-Ribulose 5-phosphate <=> D-Xylulose 5-phosphate (R01529, EC 5.1.3.1). Catalysed by ribulose-phosphate 3-epimerase: rpe (Fuma_01231).
  D-Ribulose 1-phosphate <=> Glycerone phosphate + Glycolaldehyde (R12696, EC 4.1.2.17). Catalysed by L-fuculose-phosphate aldolase: mtnB (Fuma_03491).
  L-Ribulose 5-phosphate <=> L-Xylulose 5-phosphate (R03244, EC 5.1.3.22). Catalysed by L-ribulose-5-phosphate 3-epimerase: ulaE (Fuma_01103), Fuma_02725, Fuma_00747.
